Organism: Nonomuraea maritima. Proteins placed by automatic annotation (unreviewed entries).

Sub-pathway: FAD from FMN
Step 1 of 1: FAD synthase (EC 2.7.7.2); riboflavin kinase (EC 2.7.1.26). Genes: SAMN05421874_101639 (A0A1G8TA71)
  FMN + ATP + H(+) = FAD + diphosphate [RHEA:17237]
  riboflavin + ATP = FMN + ADP + H(+) [RHEA:14357]

Pathway: FAD biosynthesis (cofactor biosynthesis) in Nonomuraea maritima.
